Organism: Candidatus Methylospira mobilis. Proteins placed by automatic annotation (unreviewed entries).

Sub-pathway: phosphatidylethanolamine from CDP-diacylglycerol
Step 2 of 2: phosphatidylserine decarboxylase (EC 4.1.1.65). Genes: psd (F6R98_06340, A0A5Q0BSB2)
  a 1,2-diacyl-sn-glycero-3-phospho-L-serine + H(+) = a 1,2-diacyl-sn-glycero-3-phosphoethanolamine + CO2 [RHEA:20828]

Pathway: phosphatidylethanolamine biosynthesis (phospholipid metabolism) in Candidatus Methylospira mobilis.
